Cell cycle

Organism: Zoysia japonica
Source: Plant Reactome R-ZJA-9640670; GO: cell cycle (GO:0007049)

Inferred computationally, by protein orthology, from the curated rice pathway; names of forms and residue numbers follow that pathway's proteins.

Parent pathway: Cellular processes
Sub-pathways:
- Mitosis

Members (sub-pathways included) (63): Zjn_sc00002.1.g10350.1.sm.mkhc, Zjn_sc00002.1.g11080.1.am.mk, Zjn_sc00002.1.g14110.1.sm.mkhc, Zjn_sc00002.1.g15110.1.sm.mkhc, Zjn_sc00002.1.g15120.1.am.mkhc, Zjn_sc00002.1.g15130.1.sm.mk, Zjn_sc00002.1.g15890.1.sm.mkhc, Zjn_sc00002.1.g16750.1.sm.mkhc, Zjn_sc00003.1.g03010.1.sm.mkhc, Zjn_sc00003.1.g08860.1.am.mk, Zjn_sc00003.1.g12120.1.sm.mkhc, Zjn_sc00003.1.g13070.1.sm.mkhc, Zjn_sc00004.1.g01630.1.sm.mk, Zjn_sc00005.1.g08910.1.sm.mkhc, Zjn_sc00007.1.g03130.1.sm.mkhc, Zjn_sc00007.1.g03250.1.sm.mkhc, Zjn_sc00007.1.g11580.1.am.mkhc, Zjn_sc00008.1.g09130.1.sm.mkhc, Zjn_sc00009.1.g05240.1.sm.mk, Zjn_sc00012.1.g00470.1.sm.mkhc, Zjn_sc00012.1.g02950.1.sm.mkhc, Zjn_sc00012.1.g10000.1.sm.mkhc, Zjn_sc00013.1.g06780.1.sm.mkhc, Zjn_sc00013.1.g09160.1.sm.mkhc, Zjn_sc00014.1.g04970.1.sm.mk, Zjn_sc00015.1.g03880.1.sm.mk, Zjn_sc00016.1.g01690.1.sm.mk, Zjn_sc00017.1.g03870.1.sm.mkhc, Zjn_sc00018.1.g01520.1.sm.mkhc, Zjn_sc00018.1.g03100.1.am.mk, Zjn_sc00019.1.g02320.1.am.mk, Zjn_sc00020.1.g01590.1.sm.mkhc, Zjn_sc00020.1.g06550.1.sm.mkhc, Zjn_sc00021.1.g00510.1.sm.mk, Zjn_sc00022.1.g00450.1.am.mkhc, Zjn_sc00022.1.g08030.1.sm.mkhc, Zjn_sc00027.1.g00370.1.sm.mkhc, Zjn_sc00027.1.g03910.1.sm.mkhc, Zjn_sc00028.1.g03490.1.am.mk, Zjn_sc00029.1.g02100.1.sm.mkhc, Zjn_sc00029.1.g02480.1.sm.mk, Zjn_sc00029.1.g04960.1.sm.mkhc, Zjn_sc00031.1.g02890.1.sm.mkhc, Zjn_sc00037.1.g05720.1.sm.mkhc, Zjn_sc00039.1.g00780.1.am.mk, Zjn_sc00042.1.g00470.1.sm.mkhc, Zjn_sc00043.1.g01770.1.sm.mkhc, Zjn_sc00044.1.g02020.1.sm.mk, Zjn_sc00049.1.g03730.1.am.mk, Zjn_sc00057.1.g00380.1.sm.mk, Zjn_sc00057.1.g01360.1.sm.mkhc, Zjn_sc00066.1.g01990.1.sm.mk, Zjn_sc00066.1.g03080.1.am.mkhc, Zjn_sc00069.1.g01990.1.sm.mk, Zjn_sc00078.1.g01940.1.sm.mkhc, Zjn_sc00084.1.g00950.1.sm.mk, Zjn_sc00097.1.g00610.1.sm.mkhc, Zjn_sc00106.1.g00920.1.am.mk, Zjn_sc00115.1.g00490.1.sm.mk, Zjn_sc00152.1.g00870.1.sm.mkhc, Zjn_sc00173.1.g00150.1.sm.mk, Zjn_sc02082.1.g00010.1.sm.mk, Zjn_sc02082.1.g00020.1.sm.mk